Pathway: Lipoic acid metabolism - Streptomyces phaeoluteigriseus
KEGG pathway sphw00785
Organism: Streptomyces phaeoluteigriseus (Prokaryotes > Bacteria > Actinomycetota > Streptomyces)
The steps and any description are KEGG's general ones. This genome's genes are matched to them by orthology.
Class: Metabolism > Metabolism of cofactors and vitamins

[Pyruvate oxidation, pyruvate => acetyl-CoA (module M00307, complete in this genome)]
1. Pyruvate + Thiamin diphosphate => 2-(alpha-Hydroxyethyl)thiamine diphosphate. Pyruvate + Thiamin diphosphate <=> 2-(alpha-Hydroxyethyl)thiamine diphosphate + CO2 (R00014, EC 1.2.4.1). Catalysed by pyruvate dehydrogenase E1 component: aceE (NFX46_31695), aceE (NFX46_32660).
2. 2-(alpha-Hydroxyethyl)thiamine diphosphate + Enzyme N6-(lipoyl)lysine <=> [Dihydrolipoyllysine-residue acetyltransferase] S-acetyldihydrolipoyllysine + Thiamin diphosphate (R03270, EC 1.2.4.1). Catalysed by pyruvate dehydrogenase E1 component: aceE.
3. [Dihydrolipoyllysine-residue acetyltransferase] S-acetyldihydrolipoyllysine => Acetyl-CoA + Enzyme N6-(dihydrolipoyl)lysine. Acetyl-CoA + Enzyme N6-(dihydrolipoyl)lysine <=> CoA + [Dihydrolipoyllysine-residue acetyltransferase] S-acetyldihydrolipoyllysine (R02569, EC 2.3.1.12). Catalysed by pyruvate dehydrogenase E2 component (dihydrolipoyllysine-residue acetyltransferase): sucB (NFX46_31685).
* Alternative to steps 1-3: Pyruvate => Acetyl-CoA. Pyruvate + CoA + NAD+ <=> Acetyl-CoA + CO2 + NADH + H+ (R00209, EC 1.2.1.104). Catalysed by pyruvate dehydrogenase E1 component: aceE; dihydrolipoyl dehydrogenase: lpdA (NFX46_31680), lpdA (NFX46_10990); pyruvate dehydrogenase E2 component (dihydrolipoyllysine-residue acetyltransferase): sucB.
4. Enzyme N6-(dihydrolipoyl)lysine <=> Enzyme N6-(lipoyl)lysine. Enzyme N6-(dihydrolipoyl)lysine + NAD+ <=> Enzyme N6-(lipoyl)lysine + NADH + H+ (R07618, EC 1.8.1.4). Catalysed by dihydrolipoyl dehydrogenase: lpdA.

[Lipoic acid biosynthesis, plants and bacteria, octanoyl-ACP => dihydrolipoyl-E2/H (module M00881, complete in this genome)]
1. Octanoyl-[acp] => [Lipoyl-carrier protein E2]-N6-octanoyl-L-lysine. Octanoyl-[acp] + Lipoyl-carrier protein E2 <=> [Lipoyl-carrier protein E2]-N6-octanoyl-L-lysine + Acyl-carrier protein (R12427, EC 2.3.1.181). Catalysed by lipoyl(octanoyl) transferase: lipB (NFX46_31745).
2. [Lipoyl-carrier protein E2]-N6-octanoyl-L-lysine => Enzyme N6-(dihydrolipoyl)lysine. [Lipoyl-carrier protein E2]-N6-octanoyl-L-lysine + [Fe-S] cluster scaffold protein carrying a [4Fe-4S]2+ cluster + 2 S-Adenosyl-L-methionine + 2 Reduced [2Fe-2S] ferredoxin + 8 H+ <=> Enzyme N6-(dihydrolipoyl)lysine + [Fe-S] cluster scaffold protein + 2 Hydrogen sulfide + 4 Fe2+ + 2 L-Methionine + 2 5'-Deoxyadenosine + 2 Oxidized [2Fe-2S] ferredoxin (R12423, EC 2.8.1.8). Catalysed by lipoyl synthase: lipA (NFX46_31750).
3. From the substrate of step 1: Octanoyl-[acp] => [Glycine cleavage system H]-N6-octanoyl-L-lysine. Octanoyl-[acp] + Glycine cleavage system H <=> [Glycine cleavage system H]-N6-octanoyl-L-lysine + Acyl-carrier protein (R12428, EC 2.3.1.181). Catalysed by lipoyl(octanoyl) transferase: lipB.
4. [Glycine cleavage system H]-N6-octanoyl-L-lysine => Dihydrolipoylprotein. [Glycine cleavage system H]-N6-octanoyl-L-lysine + [Fe-S] cluster scaffold protein carrying a [4Fe-4S]2+ cluster + 2 S-Adenosyl-L-methionine + 2 Reduced [2Fe-2S] ferredoxin + 8 H+ <=> Dihydrolipoylprotein + [Fe-S] cluster scaffold protein + 2 Hydrogen sulfide + 4 Fe2+ + 2 L-Methionine + 2 5'-Deoxyadenosine + 2 Oxidized [2Fe-2S] ferredoxin (R12424, EC 2.8.1.8). Catalysed by lipoyl synthase: lipA.

[Glycine cleavage system (module M00621, complete in this genome)]
1. Glycine + Lipoylprotein <=> [Protein]-S8-aminomethyldihydrolipoyllysine + CO2 (R03425, EC 1.4.4.2). Catalysed by glycine cleavage system P protein (glycine dehydrogenase): gcvP (NFX46_27305).
2. [Protein]-S8-aminomethyldihydrolipoyllysine + Tetrahydrofolate <=> Dihydrolipoylprotein + 5,10-Methylenetetrahydrofolate + Ammonia (R04125, EC 2.1.2.10). Catalysed by glycine cleavage system T protein (aminomethyltransferase): gcvT (NFX46_07245).
3. Dihydrolipoylprotein <=> Lipoylprotein. Dihydrolipoylprotein + NAD+ <=> Lipoylprotein + NADH + H+ (R03815, EC 1.8.1.4). Catalysed by dihydrolipoyl dehydrogenase: lpdA.
4. From the substrate of step 2: Glycine + Tetrahydrofolate => Ammonia + 5,10-Methylenetetrahydrofolate. Glycine + Tetrahydrofolate + NAD+ <=> 5,10-Methylenetetrahydrofolate + Ammonia + CO2 + NADH + H+ (R01221, EC 1.4.1.27). Catalysed by glycine cleavage system P protein (glycine dehydrogenase): gcvP; dihydrolipoyl dehydrogenase: lpdA; glycine cleavage system T protein (aminomethyltransferase): gcvT; glycine cleavage system H protein: gcvH (NFX46_18725), gcvH (NFX46_07240).

[Further reactions]
* Links Enzyme N6-(dihydrolipoyl)lysine + 2-Methylpropanoyl-CoA and [Dihydrolipoyllysine-residue (2-methylpropanoyl)transferase] S-(2-methylpropanoyl)dihydrolipoyllysine. 2-Methylpropanoyl-CoA + Enzyme N6-(dihydrolipoyl)lysine <=> CoA + [Dihydrolipoyllysine-residue (2-methylpropanoyl)transferase] S-(2-methylpropanoyl)dihydrolipoyllysine (R02662, EC 2.3.1.168). Catalysed by 2-oxoisovalerate dehydrogenase E2 component (dihydrolipoyl transacylase): NFX46_00260, NFX46_00335.
* Links Enzyme N6-(dihydrolipoyl)lysine + (S)-2-Methylbutanoyl-CoA and [Dihydrolipoyllysine-residue (2-methylpropanoyl)transferase] S-(2-methylbutanoyl)dihydrolipoyllysine. (S)-2-Methylbutanoyl-CoA + Enzyme N6-(dihydrolipoyl)lysine <=> CoA + [Dihydrolipoyllysine-residue (2-methylpropanoyl)transferase] S-(2-methylbutanoyl)dihydrolipoyllysine (R03174, EC 2.3.1.168). Catalysed by 2-oxoisovalerate dehydrogenase E2 component (dihydrolipoyl transacylase): NFX46_00260, NFX46_00335.
* Links Enzyme N6-(dihydrolipoyl)lysine + 3-Methylbutanoyl-CoA and [Dihydrolipoyllysine-residue (2-methylpropanoyl)transferase] S-(3-methylbutanoyl)dihydrolipoyllysine. 3-Methylbutanoyl-CoA + Enzyme N6-(dihydrolipoyl)lysine <=> CoA + [Dihydrolipoyllysine-residue (2-methylpropanoyl)transferase] S-(3-methylbutanoyl)dihydrolipoyllysine (R04097, EC 2.3.1.168). Catalysed by 2-oxoisovalerate dehydrogenase E2 component (dihydrolipoyl transacylase): NFX46_00260, NFX46_00335.
* 2-Oxoglutarate + Thiamin diphosphate => 3-Carboxy-1-hydroxypropyl-ThPP. 2-Oxoglutarate + Thiamin diphosphate <=> 3-Carboxy-1-hydroxypropyl-ThPP + CO2 (R00621, EC 1.2.4.2). Catalysed by multifunctional 2-oxoglutarate metabolism enzyme: NFX46_06340.
* 3-Carboxy-1-hydroxypropyl-ThPP + Enzyme N6-(lipoyl)lysine <=> [Dihydrolipoyllysine-residue succinyltransferase] S-succinyldihydrolipoyllysine + Thiamin diphosphate (R03316, EC 1.2.4.2). Catalysed by multifunctional 2-oxoglutarate metabolism enzyme: NFX46_06340.
* Links Thiamin diphosphate + 3-Methyl-2-oxobutanoic acid and 2-Methyl-1-hydroxypropyl-ThPP. 3-Methyl-2-oxobutanoic acid + Thiamin diphosphate <=> 2-Methyl-1-hydroxypropyl-ThPP + CO2 (R07599, EC 1.2.4.4). Catalysed by 2-oxoisovalerate dehydrogenase E1 component subunit alpha: NFX46_23695, pdhA (NFX46_00250), pdhA (NFX46_00325); 2-oxoisovalerate dehydrogenase E1 component subunit beta: NFX46_23700, NFX46_00255, NFX46_00330.
* Links 2-Methyl-1-hydroxypropyl-ThPP + Enzyme N6-(lipoyl)lysine and Thiamin diphosphate + [Dihydrolipoyllysine-residue (2-methylpropanoyl)transferase] S-(2-methylpropanoyl)dihydrolipoyllysine. 2-Methyl-1-hydroxypropyl-ThPP + Enzyme N6-(lipoyl)lysine <=> [Dihydrolipoyllysine-residue (2-methylpropanoyl)transferase] S-(2-methylpropanoyl)dihydrolipoyllysine + Thiamin diphosphate (R07600, EC 1.2.4.4). Catalysed by 2-oxoisovalerate dehydrogenase E1 component subunit alpha: NFX46_23695, pdhA; 2-oxoisovalerate dehydrogenase E1 component subunit beta: NFX46_23700, NFX46_00255, NFX46_00330.
* Links Thiamin diphosphate + 4-Methyl-2-oxopentanoate and 3-Methyl-1-hydroxybutyl-ThPP. 4-Methyl-2-oxopentanoate + Thiamin diphosphate <=> 3-Methyl-1-hydroxybutyl-ThPP + CO2 (R07601, EC 1.2.4.4). Catalysed by 2-oxoisovalerate dehydrogenase E1 component subunit alpha: NFX46_23695, pdhA; 2-oxoisovalerate dehydrogenase E1 component subunit beta: NFX46_23700, NFX46_00255, NFX46_00330.
* Links 3-Methyl-1-hydroxybutyl-ThPP + Enzyme N6-(lipoyl)lysine and Thiamin diphosphate + [Dihydrolipoyllysine-residue (2-methylpropanoyl)transferase] S-(3-methylbutanoyl)dihydrolipoyllysine. 3-Methyl-1-hydroxybutyl-ThPP + Enzyme N6-(lipoyl)lysine <=> [Dihydrolipoyllysine-residue (2-methylpropanoyl)transferase] S-(3-methylbutanoyl)dihydrolipoyllysine + Thiamin diphosphate (R07602, EC 1.2.4.4). Catalysed by 2-oxoisovalerate dehydrogenase E1 component subunit alpha: NFX46_23695, pdhA; 2-oxoisovalerate dehydrogenase E1 component subunit beta: NFX46_23700, NFX46_00255, NFX46_00330.
* Links Thiamin diphosphate + (S)-3-Methyl-2-oxopentanoic acid and 2-Methyl-1-hydroxybutyl-ThPP. (S)-3-Methyl-2-oxopentanoic acid + Thiamin diphosphate <=> 2-Methyl-1-hydroxybutyl-ThPP + CO2 (R07603, EC 1.2.4.4). Catalysed by 2-oxoisovalerate dehydrogenase E1 component subunit alpha: NFX46_23695, pdhA; 2-oxoisovalerate dehydrogenase E1 component subunit beta: NFX46_23700, NFX46_00255, NFX46_00330.
* Links 2-Methyl-1-hydroxybutyl-ThPP + Enzyme N6-(lipoyl)lysine and Thiamin diphosphate + [Dihydrolipoyllysine-residue (2-methylpropanoyl)transferase] S-(2-methylbutanoyl)dihydrolipoyllysine. 2-Methyl-1-hydroxybutyl-ThPP + Enzyme N6-(lipoyl)lysine <=> [Dihydrolipoyllysine-residue (2-methylpropanoyl)transferase] S-(2-methylbutanoyl)dihydrolipoyllysine + Thiamin diphosphate (R07604, EC 1.2.4.4). Catalysed by 2-oxoisovalerate dehydrogenase E1 component subunit alpha: NFX46_23695, pdhA; 2-oxoisovalerate dehydrogenase E1 component subunit beta: NFX46_23700, NFX46_00255, NFX46_00330.
* [Dihydrolipoyllysine-residue succinyltransferase] S-succinyldihydrolipoyllysine => Succinyl-CoA + Enzyme N6-(dihydrolipoyl)lysine. Succinyl-CoA + Enzyme N6-(dihydrolipoyl)lysine <=> CoA + [Dihydrolipoyllysine-residue succinyltransferase] S-succinyldihydrolipoyllysine (R02570, EC 2.3.1.61). Catalysed by multifunctional 2-oxoglutarate metabolism enzyme: NFX46_06340.

[Modules complete in this genome]
* Glycine cleavage system (M00621)
* Pyruvate oxidation, pyruvate => acetyl-CoA (M00307)
* Lipoic acid biosynthesis, plants and bacteria, octanoyl-ACP => dihydrolipoyl-E2/H (M00881)
